Organism: Synergistes jonesii. Proteins placed by automatic annotation (unreviewed entries).

Sub-pathway: D-glyceraldehyde 3-phosphate and beta-D-fructose 6-phosphate from D-ribose 5-phosphate and D-xylulose 5-phosphate (non-oxidative stage)
Step 2 of 3: transaldolase (EC 2.2.1.2). Genes: tal (EH55_05165, A0A073ISE2)
  D-sedoheptulose 7-phosphate + D-glyceraldehyde 3-phosphate = D-erythrose 4-phosphate + beta-D-fructose 6-phosphate [RHEA:17053]

Pathway: pentose phosphate pathway (carbohydrate degradation) in Synergistes jonesii.
